Organism: Thellungiella parvula
Source: PlantRegMap
Method: promoter motif matches that lie in conserved elements or pass the FunTFBS conservation filter

Targets with a functional binding site (FunTFBS) (16):
Tp1g18540, Tp1g27900, Tp2g15910, Tp2g16390, Tp2g16770, Tp2g19780, Tp3g08650, Tp5g07010, Tp5g23210, Tp5g33660, Tp6g28170, Tp6g39440, Tp7g10920, Tp7g13060, Tp7g32280, Tp7g37030

Targets with a motif in a conserved element (89):
Tp1g03240, Tp1g03650, Tp1g07280, Tp1g11390, Tp1g11560, Tp1g11610, Tp1g12910, Tp1g13100, Tp1g13270, Tp1g16820, Tp1g25140, Tp1g34740, Tp1g34830, Tp1g35490, Tp1g37000, Tp1g40030, Tp1g40060, Tp1g40070, Tp2g14500, Tp2g16540, Tp2g20700, Tp2g21230, Tp2g22430, Tp2g26840, Tp2g27650,
Tp2g27660, Tp3g05390, Tp3g05710, Tp3g06900, Tp3g13010, Tp3g18750, Tp4g00080, Tp4g00170, Tp4g00790, Tp4g04840, Tp4g15900, Tp4g16560, Tp4g18130, Tp4g19620, Tp4g19980, Tp4g22590, Tp4g28440, Tp5g02050, Tp5g02250, Tp5g02580, Tp5g08630, Tp5g11620, Tp5g11810, Tp5g21080, Tp5g25560,
Tp5g29810, Tp5g32400, Tp5g35840, Tp6g01700, Tp6g02520, Tp6g03150, Tp6g03650, Tp6g06530, Tp6g08640, Tp6g12810, Tp6g12980, Tp6g17860, Tp6g18880, Tp6g21630, Tp6g24220, Tp6g24230, Tp6g25360, Tp6g26350, Tp6g29590, Tp6g34270, Tp6g34280, Tp6g35530, Tp6g40730, Tp7g01600, Tp7g06430,
Tp7g20200, Tp7g21760, Tp7g24740, Tp7g24950, Tp7g25930, Tp7g26650, Tp7g28920, Tp7g33590, Tp7g34550, Tp7g36570, Tp7g37250, Tp7g37260, Tp7g37450, Tp7g37460

Regulon: Tp5g11130 targets
